Regulon: Oropetium_20150105_10200 targets
Species: Oropetium thomaeum
Database: PlantRegMap
Method: promoter scan with the factor's binding motif, no further support

Genes with the motif in their promoter (237):
Oropetium_20150105_08047, Oropetium_20150105_18159, Oropetium_20150105_23773, Oropetium_20150105_02633, Oropetium_20150105_15900, Oropetium_20150105_04909, Oropetium_20150105_18763, Oropetium_20150105_20374, Oropetium_20150105_17454, Oropetium_20150105_08074, Oropetium_20150105_23061, Oropetium_20150105_23158, Oropetium_20150105_12135, Oropetium_20150105_00109, Oropetium_20150105_14186, Oropetium_20150105_06197, Oropetium_20150105_23415, Oropetium_20150105_21684, Oropetium_20150105_23102, Oropetium_20150105_18427, Oropetium_20150105_13192, Oropetium_20150105_04903, Oropetium_20150105_17472, Oropetium_20150105_03491, Oropetium_20150105_04742,
Oropetium_20150105_06353, Oropetium_20150105_12911, Oropetium_20150105_21668, Oropetium_20150105_08610, Oropetium_20150105_05482, Oropetium_20150105_14492, Oropetium_20150105_08817, Oropetium_20150105_09495, Oropetium_20150105_09835, Oropetium_20150105_20224, Oropetium_20150105_18108, Oropetium_20150105_12876, Oropetium_20150105_09834, Oropetium_20150105_23831, Oropetium_20150105_25015, Oropetium_20150105_05139, Oropetium_20150105_10867, Oropetium_20150105_05028, Oropetium_20150105_14534, Oropetium_20150105_22730, Oropetium_20150105_20458, Oropetium_20150105_16090, Oropetium_20150105_15439, Oropetium_20150105_03996, Oropetium_20150105_22509,
Oropetium_20150105_08130, Oropetium_20150105_04602, Oropetium_20150105_16859, Oropetium_20150105_07708, Oropetium_20150105_26475, Oropetium_20150105_01380, Oropetium_20150105_14874, Oropetium_20150105_11258, Oropetium_20150105_12108, Oropetium_20150105_02801, Oropetium_20150105_05174, Oropetium_20150105_25964, Oropetium_20150105_04194, Oropetium_20150105_16846, Oropetium_20150105_06877, Oropetium_20150105_08497, Oropetium_20150105_06852, Oropetium_20150105_14964, Oropetium_20150105_04545, Oropetium_20150105_04653, Oropetium_20150105_10058, Oropetium_20150105_15146, Oropetium_20150105_10835, Oropetium_20150105_22677, Oropetium_20150105_25685,
Oropetium_20150105_02884, Oropetium_20150105_02508, Oropetium_20150105_03801, Oropetium_20150105_09357, Oropetium_20150105_20559, Oropetium_20150105_09460, Oropetium_20150105_08804, Oropetium_20150105_13277, Oropetium_20150105_03834, Oropetium_20150105_22485, Oropetium_20150105_15726, Oropetium_20150105_02225, Oropetium_20150105_03689, Oropetium_20150105_07175, Oropetium_20150105_03259, Oropetium_20150105_13315, Oropetium_20150105_25381, Oropetium_20150105_28121, Oropetium_20150105_28264, Oropetium_20150105_18857, Oropetium_20150105_13790, Oropetium_20150105_11761, Oropetium_20150105_08464, Oropetium_20150105_19847, Oropetium_20150105_15650,
Oropetium_20150105_23462, Oropetium_20150105_05707, Oropetium_20150105_15923, Oropetium_20150105_12910, Oropetium_20150105_17061, Oropetium_20150105_14146, Oropetium_20150105_22386, Oropetium_20150105_16977, Oropetium_20150105_27990, Oropetium_20150105_11668, Oropetium_20150105_08932, Oropetium_20150105_20361, Oropetium_20150105_14809, Oropetium_20150105_07538, Oropetium_20150105_15443, Oropetium_20150105_00436, Oropetium_20150105_07546, Oropetium_20150105_25128, Oropetium_20150105_06811, Oropetium_20150105_14668, Oropetium_20150105_02059, Oropetium_20150105_20563, Oropetium_20150105_01960, Oropetium_20150105_07717, Oropetium_20150105_18838,
Oropetium_20150105_06264, Oropetium_20150105_16822, Oropetium_20150105_17943, Oropetium_20150105_21752, Oropetium_20150105_20451, Oropetium_20150105_19973, Oropetium_20150105_16133, Oropetium_20150105_17041, Oropetium_20150105_00974, Oropetium_20150105_23103, Oropetium_20150105_10134, Oropetium_20150105_15951, Oropetium_20150105_25161, Oropetium_20150105_15565, Oropetium_20150105_13717, Oropetium_20150105_16346, Oropetium_20150105_13866, Oropetium_20150105_23935, Oropetium_20150105_13808, Oropetium_20150105_22324, Oropetium_20150105_12419, Oropetium_20150105_04675, Oropetium_20150105_22749, Oropetium_20150105_06030, Oropetium_20150105_04560,
Oropetium_20150105_14535, Oropetium_20150105_16955, Oropetium_20150105_02885, Oropetium_20150105_20170, Oropetium_20150105_04732, Oropetium_20150105_07690, Oropetium_20150105_22385, Oropetium_20150105_07321, Oropetium_20150105_25641, Oropetium_20150105_08861, Oropetium_20150105_12007, Oropetium_20150105_03984, Oropetium_20150105_07689, Oropetium_20150105_00425, Oropetium_20150105_12134, Oropetium_20150105_07857, Oropetium_20150105_27554, Oropetium_20150105_03835, Oropetium_20150105_11486, Oropetium_20150105_01341, Oropetium_20150105_10059, Oropetium_20150105_28111, Oropetium_20150105_03948, Oropetium_20150105_26625, Oropetium_20150105_27027,
Oropetium_20150105_01014, Oropetium_20150105_23512, Oropetium_20150105_02681, Oropetium_20150105_16305, Oropetium_20150105_09419, Oropetium_20150105_23610, Oropetium_20150105_12688, Oropetium_20150105_03052, Oropetium_20150105_15083, Oropetium_20150105_01391, Oropetium_20150105_08938, Oropetium_20150105_20516, Oropetium_20150105_21589, Oropetium_20150105_19933, Oropetium_20150105_03096, Oropetium_20150105_04744, Oropetium_20150105_13925, Oropetium_20150105_25016, Oropetium_20150105_13635, Oropetium_20150105_19281, Oropetium_20150105_17586, Oropetium_20150105_10777, Oropetium_20150105_11959, Oropetium_20150105_04296, Oropetium_20150105_23157,
Oropetium_20150105_12224, Oropetium_20150105_01064, Oropetium_20150105_00736, Oropetium_20150105_16073, Oropetium_20150105_18499, Oropetium_20150105_08892, Oropetium_20150105_18881, Oropetium_20150105_26451, Oropetium_20150105_26159, Oropetium_20150105_27355, Oropetium_20150105_09674, Oropetium_20150105_16069, Oropetium_20150105_22312, Oropetium_20150105_16947, Oropetium_20150105_19869, Oropetium_20150105_13479, Oropetium_20150105_11202, Oropetium_20150105_25062, Oropetium_20150105_20143, Oropetium_20150105_25736, Oropetium_20150105_15207, Oropetium_20150105_05315, Oropetium_20150105_21413, Oropetium_20150105_10003, Oropetium_20150105_15084,
Oropetium_20150105_25841, Oropetium_20150105_01850, Oropetium_20150105_07529, Oropetium_20150105_11269, Oropetium_20150105_25952, Oropetium_20150105_23611, Oropetium_20150105_05325, Oropetium_20150105_21901, Oropetium_20150105_07209, Oropetium_20150105_18540, Oropetium_20150105_22435, Oropetium_20150105_18433
